A KEGG organism pathway
Organism: Leifsonia sp. PS1209 (Prokaryotes > Bacteria > Actinomycetota > Leifsonia)
Genes are placed on KEGG's reference pathway by orthology. The organism may not use every step.
Only part of this genome's gene assignments is listed here.

## Genes
  HF024_00085: peptidylprolyl isomerase [K03767; EC 5.2.1.8]

This pathway is Viral life cycle - HIV-1 - Leifsonia sp. PS1209.
KEGG pathway leif03250
Class: Genetic Information Processing > Information processing in viruses
